One subsystem of AGORA2 Turicibacter sanguinis ERR1022367, a genome-scale metabolic model of Turicibacter sanguinis ERR1022367, version 2.01: 4 reactions and 5 genes.

reaction | equation | compartment | EC | gene rule | PMID
Dimethylallyltranstransferase | Dimethylallyl diphosphate + Isopentenyl diphosphate → Geranyl diphosphate + Diphosphate | cytosol | 2.5.1.1 | ERR1022367.contigs.RAST.CDS.2111 and unknown genes | -
Geranyltranstransferase | Geranyl diphosphate + Isopentenyl diphosphate → Farnesyl diphosphate + Diphosphate | cytosol | 2.5.1.10 | unknown genes and ERR1022367.contigs.RAST.CDS.2111 | -
Farnesyltranstransferase | Farnesyl diphosphate + Isopentenyl diphosphate → 2-trans,6-trans,10-trans-geranylgeranyl diphosphate(3-) + Diphosphate | cytosol | 2.5.1.29 | (ERR1022367.contigs.RAST.CDS.1298 or ERR1022367.contigs.RAST.CDS.1235) or ERR1022367.contigs.RAST.CDS.1295 | -
Farnesyltranstransferase (Trans, Trans, Cis-Geranylgeranyl Diphosphate-Generating) | Farnesyl diphosphate + Isopentenyl diphosphate → Diphosphate + trans,trans,cis-Geranylgeranyl diphosphate | cytosol | 2.5.1.- | ERR1022367.contigs.RAST.CDS.1787 | -

Subsystem: Cholesterol metabolism